Organism: Amorphotheca resinae ATCC 22711. Proteins placed by automatic annotation (unreviewed entries).

Sub-pathway: D-glucuronate from myo-inositol
Step 1 of 1: inositol oxygenase (EC 1.13.99.1). Genes: M430DRAFT_98870 (A0A2T3B640), M430DRAFT_15201 (A0A2T3BEX8)
  myo-inositol + O2 = D-glucuronate + H2O + H(+) [RHEA:23696]

Pathway: myo-inositol degradation into D-glucuronate (polyol metabolism) in Amorphotheca resinae ATCC 22711.
